# Gastric acid secretion - Camelus ferus (Wild Bactrian camel)
KEGG pathway cfr04971
Organism: Camelus ferus (Wild Bactrian camel) (Eukaryotes > Animals > Mammals > Artiodactyla)
Derived from the reference map by orthology, which does not show that the pathway is active here.
Class: Organismal Systems > Digestive system

Gastric acid is a key factor in normal upper gastrointestinal functions, including protein digestion and calcium and iron absorption, as well as providing some protection against bacterial infections. The principal stimulants of acid secretion at the level of the parietal cell are histamine (paracrine), gastrin (hormonal), and acetycholine (ACh; neurocrine). Stimulation of acid secretion typically involves an initial elevation of intracellular calcium and cAMP, followed by activation of protein kinase cascades, which trigger the translocation of the proton pump, H+,K+-ATPase, from cytoplasmic tubulovesicles to the apical plasma membrane and thereby H+ secretion into the stomach lumen.

## Interactions and regulation (reference wiring, genes placed by orthology)
Acetylcholine activates CHRM3.
CHRM3 activates GNAQ.
GNAQ activates PLCB3 group (PLCB3, PLCB2, PLCB4, PLCB1).
PLCB3 group activates D-myo-Inositol 1,4,5-trisphosphate.
D-myo-Inositol 1,4,5-trisphosphate activates ITPR1/ITPR2/ITPR3.
Diacylglycerol activates PLCB3 group and PRKCA/PRKCB/PRKCG.
PRKCA/PRKCB/PRKCG activates EZR by phosphorylation.
EZR binds ACTB group (ACTB, ACTG1, 102509393 [ACTB_G1], 102516333 [ACTB_G1], 116660822 [ACTB_G1]).
GAST activates CCKBR.
CCKBR activates GNAQ.
Calcium cation activates CALML6 group (CALML6, CALM2, CALM1, CALM3, CALML4, 102518712 [CALM]).
CALML6 group activates CAMK2B group (CAMK2B, CAMK2A, CAMK2D, CAMK2G) and MYLK2 group (MYLK2, MYLK3, MYLK4, MYLK).
SST activates SSTR2.
SSTR2 activates GNAI3/GNAI1/GNAI2.
GNAI3/GNAI1/GNAI2 inhibits ADCY1 group (ADCY1, ADCY2, ADCY3, ADCY4, ADCY5, ADCY6, ADCY7, ADCY8, ADCY9).
ADCY1 group activates 3',5'-Cyclic AMP.
3',5'-Cyclic AMP activates PRKACB/PRKACA.
3',5'-Cyclic AMP indirectly activates KCNE2/KCNQ1 and KCNJ1 group (KCNJ1, KCNJ2, KCNJ10, KCNJ15, KCNJ16).
PRKACB/PRKACA activates EZR by phosphorylation.
Histamine activates HRH2.
HRH2 activates 102509921 [GNAS]/102513869 [GNAS].
102509921 [GNAS]/102513869 [GNAS] activates ADCY1 group.

## Genes
ADCY5 (102503785): adenylate cyclase type 5 isoform X1 [K08045; EC 4.6.1.1]
GNAI3 (102504487): guanine nucleotide-binding protein G(i) subunit alpha [K04630]
ATP4A (102505116): LOW QUALITY PROTEIN: potassium-transporting ATPase alpha chain 1 [K01542; EC 7.2.2.19]
ATP1B1 (102505216): sodium/potassium-transporting ATPase subunit beta-1 [K01540]
ADCY9 (102505261): LOW QUALITY PROTEIN: adenylate cyclase type 9 [K08049; EC 4.6.1.1]
PLCB3 (102505338): 1-phosphatidylinositol 4,5-bisphosphate phosphodiesterase beta-3 isoform X1 [K05858; EC 3.1.4.11]
CFTR (102505598): cystic fibrosis transmembrane conductance regulator isoform X1 [K05031; EC 5.6.1.6]
MYLK2 (102505869): myosin light chain kinase 2, skeletal/cardiac muscle isoform X2 [K00907; EC 2.7.11.18]
PRKACB (102506255): cAMP-dependent protein kinase catalytic subunit beta isoform X1 [K04345; EC 2.7.11.11]
CAMK2B (102506589): calcium/calmodulin-dependent protein kinase type II subunit beta isoform X1 [K04515; EC 2.7.11.17]
SLC9A4 (102506751): sodium/hydrogen exchanger 4 isoform X1 [K13961]
PRKCA (102507832): protein kinase C alpha type isoform X1 [K02677; EC 2.7.11.13]
ATP1B2 (102508164): sodium/potassium-transporting ATPase subunit beta-2 [K01540]
HRH2 (102508445): histamine H2 receptor [K04150]
KCNQ1 (102508487): potassium voltage-gated channel subfamily KQT member 1 isoform X1 [K04926]
GNAQ (102508547): guanine nucleotide-binding protein G(q) subunit alpha isoform X1 [K04634]
PRKACA (102508985): cAMP-dependent protein kinase catalytic subunit alpha [K04345; EC 2.7.11.11]
PLCB2 (102509058): 1-phosphatidylinositol 4,5-bisphosphate phosphodiesterase beta-2 isoform X3 [K05858; EC 3.1.4.11]
KCNK2 (102509102): potassium channel subfamily K member 2 isoform X1 [K04913]
CALML6 (102509134): LOW QUALITY PROTEIN: calmodulin-like protein 6 [K02183]
102509393: actin, cytoplasmic 1 [K05692]
ATP1A1 (102509736): LOW QUALITY PROTEIN: sodium/potassium-transporting ATPase subunit alpha-1 [K01539; EC 7.2.2.13]
102509921: neuroendocrine secretory protein 55 [K04632]
ADCY2 (102510993): adenylate cyclase type 2 isoform X1 [K08042; EC 4.6.1.1]
MYLK3 (102511426): myosin light chain kinase 3 isoform X1 [K00907; EC 2.7.11.18]
SSTR2 (102511850): somatostatin receptor type 2 [K04218]
PRKCB (102511859): protein kinase C beta type isoform X1 [K19662; EC 2.7.11.13]
CALM2 (102512134): calmodulin-2 [K02183]
CA2 (102512347): carbonic anhydrase 2 [K18245; EC 4.2.1.1]
CAMK2A (102512557): calcium/calmodulin-dependent protein kinase type II subunit alpha isoform X1 [K04515; EC 2.7.11.17]
CALM1 (102512690): calmodulin-1 [K02183]
ADCY3 (102512950): adenylate cyclase type 3 isoform X1 [K08043; EC 4.6.1.1]
SLC26A7 (102513152): anion exchange transporter isoform X1 [K13962]
PLCB4 (102513431): 1-phosphatidylinositol 4,5-bisphosphate phosphodiesterase beta-4 isoform X1 [K05858; EC 3.1.4.11]
PRKCG (102513516): protein kinase C gamma type [K19663; EC 2.7.11.13]
102513869: guanine nucleotide-binding protein G(s) subunit alpha isoform X1 [K04632]
SST (102513918): somatostatin [K05237]
PLCB1 (102513996): 1-phosphatidylinositol 4,5-bisphosphate phosphodiesterase beta-1 isoform X1 [K05858; EC 3.1.4.11]
ACTB (102514032): actin, cytoplasmic 1 [K05692]
KCNJ15 (102514618): ATP-sensitive inward rectifier potassium channel 15 [K05008]
KCNE2 (102515443): potassium voltage-gated channel subfamily E member 2 [K04896]
MYLK4 (102515628): myosin light chain kinase family member 4 isoform X5 [K00907; EC 2.7.11.18]
GAST (102515743): gastrin [K13768]
ATP1A2 (102516053): LOW QUALITY PROTEIN: sodium/potassium-transporting ATPase subunit alpha-2 [K01539; EC 7.2.2.13]
102516333: LOW QUALITY PROTEIN: actin, clone 302 [K05692]
KCNJ10 (102516595): ATP-sensitive inward rectifier potassium channel 10 [K05003]
ATP1A4 (102516646): LOW QUALITY PROTEIN: sodium/potassium-transporting ATPase subunit alpha-4 [K01539; EC 7.2.2.13]
CALM3 (102516816): calmodulin-3 [K02183]
ITPR2 (102517295): inositol 1,4,5-trisphosphate receptor type 2 [K04959]
ATP1B3 (102517415): sodium/potassium-transporting ATPase subunit beta-3 [K01540]
ADCY1 (102517882): LOW QUALITY PROTEIN: adenylate cyclase type 1 [K08041; EC 4.6.1.1]
SLC9A1 (102517893): sodium/hydrogen exchanger 1 [K05742]
CALML4 (102517946): calmodulin-like protein 4 isoform X1 [K02183]
ATP1A3 (102517975): sodium/potassium-transporting ATPase subunit alpha-3 isoform X1 [K01539; EC 7.2.2.13]
MYLK (102518144): LOW QUALITY PROTEIN: myosin light chain kinase, smooth muscle [K00907; EC 2.7.11.18]
GNAI1 (102518290): guanine nucleotide-binding protein G(i) subunit alpha-1 isoform X1 [K04630]
CCKBR (102518443): gastrin/cholecystokinin type B receptor isoform X1 [K04195]
102518712: calmodulin [K02183]
ACTG1 (102519581): actin, cytoplasmic 2 [K05692]
ADCY6 (102519611): adenylate cyclase type 6 isoform X1 [K08046; EC 4.6.1.1]
KCNJ16 (102520016): inward rectifier potassium channel 16 [K05009]
ATP4B (102520241): potassium-transporting ATPase subunit beta isoform X1 [K01543; EC 7.2.2.19]
KCNJ2 (102520260): inward rectifier potassium channel 2 [K04996]
ATP1B4 (102520577): protein ATP1B4 isoform X3 [K01540]
CHRM3 (102520584): muscarinic acetylcholine receptor M3 [K04131]
KCNJ1 (102521238): ATP-sensitive inward rectifier potassium channel 1 isoform X3 [K04995]
ADCY8 (102521259): adenylate cyclase type 8 isoform X1 [K08048; EC 4.6.1.1]
CAMK2D (102521522): calcium/calmodulin-dependent protein kinase type II subunit delta isoform X1 [K04515; EC 2.7.11.17]
ITPR1 (102521814): inositol 1,4,5-trisphosphate receptor type 1 isoform X1 [K04958]
KCNK10 (102521934): potassium channel subfamily K member 10 isoform X1 [K04920]
CAMK2G (102522167): calcium/calmodulin-dependent protein kinase type II subunit gamma isoform X1 [K04515; EC 2.7.11.17]
GNAI2 (102522331): guanine nucleotide-binding protein G(i) subunit alpha-2 [K04630]
SLC4A2 (102523025): anion exchange protein 2 isoform X1 [K13855]
EZR (102523381): ezrin [K08007]
ADCY4 (102524031): adenylate cyclase type 4 isoform X1 [K08044; EC 4.6.1.1]
ITPR3 (102524078): inositol 1,4,5-trisphosphate receptor type 3 isoform X1 [K04960]
ADCY7 (102524614): adenylate cyclase type 7 isoform X1 [K08047; EC 4.6.1.1]
116660822: actin, cytoplasmic 1-like isoform X1 [K05692]

## Compounds on the reference map, across all species
H2O; CO2; Calcium cation; H+; Diacylglycerol; Potassium cation; HCO3-; Histamine; 3',5'-Cyclic AMP; Cl-; D-myo-Inositol 1,4,5-trisphosphate; Sodium cation; Carbonic acid; Acetylcholine

## Related pathways
Calcium signaling pathway; Tight junction; Protein digestion and absorption
